One subsystem of AGORA2 Streptococcus macedonicus ACA DC 198, a genome-scale metabolic model of Streptococcus macedonicus ACA DC 198, version 2.01: 7 reactions and 5 genes.

reaction | equation | compartment | EC | gene rule | PMID
Erythrose 4-phosphate dehydrogenase | D-Erythrose 4-phosphate + Water + Nicotinamide adenine dinucleotide ⇌ 4-Phospho-D-erythronate + 2 proton + Nicotinamide adenine dinucleotide - reduced | cytosol | 1.2.1.72 | SMA_RS09180 | -
Pyridoxine biosynthesis glutamine amidotransferase | Glyceraldehyde 3-phosphate + L-glutamine + D-ribulose 5-phosphate(2-) → L-glutamate + 3 Water + proton + hydrogenphosphate + Pyridoxal 5-phosphate | cytosol | 2.4.2.- | SMA_RS05475 | -
O-Phospho-4-hydroxy-L-threonine:2-oxoglutarate aminotransferase | L-glutamate + 2-Oxo-3-hydroxy-4-phosphobutanoate ⇌ 2-Oxoglutarate + O-Phospho-4-hydroxy-L-threonine | cytosol | 2.6.1.52 | SMA_RS08025 | -
4-Hydroxy-L-threonine synthase | Water + O-Phospho-4-hydroxy-L-threonine → 4-Hydroxy-L-threonine + hydrogenphosphate | cytosol | 4.2.3.1 | SMA_RS00300 | -
Pyridoxamine Kinase | ATP + Pyridoxamine → ADP + proton + Pyridoxamine 5-phosphate | cytosol | 2.7.1.35 | SMA_RS05150 | -
Pyridoxal Kinase | ATP + Pyridoxal → ADP + proton + Pyridoxal 5-phosphate | cytosol | 2.7.1.35 | SMA_RS05150 | -
Pyridoxine Kinase | ATP + Pyridoxine → ADP + proton + Pyridoxine 5-phosphate | cytosol | 2.7.1.35 | SMA_RS05150 | -

Genes: SMA_RS00300, SMA_RS09180, SMA_RS08025, SMA_RS05475, SMA_RS05150

Subsystem: Vitamin B6 metabolism